MapMan bin: Lipid metabolism > lipid degradation > triacylglycerol lipase activities > diacyl-/triacylglycerol lipase activities > lipase (LIP)
Species: Coffea canephora
Database: MapMan bin assignment (PLAZA 5.0)
Identifier: 5.7.1.2.2
Parent bin: Lipid metabolism > lipid degradation > triacylglycerol lipase activities > diacyl-/triacylglycerol lipase activities

Genes assigned to this bin (5):
- Cc02_g19300
- Cc02_g19310
- Cc05_g02600
- Cc05_g02610
- Cc07_g00680
